Oxidative phosphorylation in Meyerozyma guilliermondii ATCC 6260

Class: Energy metabolism. Proteins placed by automatic annotation (unreviewed entries).

Other members. Genes: PGUG_03661 (A5DK60), PGUG_03662 (A5DK61), PGUG_03697 (A5DK96)
